Pathway: Mucin type O-glycan biosynthesis - Artibeus jamaicensis (Jamaican fruit-eating bat)
KEGG pathway ajm00512
Organism: Artibeus jamaicensis (Jamaican fruit-eating bat) (Eukaryotes > Animals > Mammals > Chiroptera)
Derived from the reference map by orthology, which does not show that the pathway is active here.
Class: Metabolism > Glycan biosynthesis and metabolism

O-glycan biosynthesis, mucin type core (module M00056, partly present)
1) [Protein]-L-serine + UDP-N-acetyl-D-galactosamine => Tn antigen. UDP-N-acetyl-D-galactosamine + [Protein]-L-serine <=> UDP + Tn antigen (R05907, EC 2.4.1.41). Catalysed by polypeptide N-acetylgalactosaminyltransferase: GALNT16 (119035659), GALNT11 (119039230), GALNTL5 (119039284), GALNT18 (119040739), GALNT17 (119042030), GALNT6 (119043209), GALNT5 (119044104), GALNT12 (119045933), GALNT3 (119047626), GALNT13 (119047906), GALNT15 (119048313), GALNT14 (119050404), GALNT4 (119053228), GALNT8 (119054851), GALNT1 (119056135), GALNTL6 (119056570), GALNT7 (119057558), GALNT10 (119057955), GALNT9 (119060802), GALNT2 (119064857).
2) Tn antigen => Thomsen-Friedenreich antigen. UDP-D-galactose + Tn antigen <=> UDP + Thomsen-Friedenreich antigen (R05908, EC 2.4.1.122). Catalysed by glycoprotein-N-acetylgalactosamine 3-beta-galactosyltransferase: C1GALT1 (119042884); C1GALT1-specific chaperone 1: C1GALT1C1 (119054248).
3) Thomsen-Friedenreich antigen => (Gal)1 (GalNAc)1 (GlcNAc)1 (Ser/Thr)1. UDP-N-acetyl-D-glucosamine + Thomsen-Friedenreich antigen <=> UDP + G00025 (R05912, EC 2.4.1.102). Catalysed by beta-1,3-galactosyl-O-glycosyl-glycoprotein beta-1,6-N-acetylglucosaminyltransferase: GCNT1 (119052108); N-acetylglucosaminyltransferase 3, mucin type: GCNT3 (119053431); beta-1,6-N-acetylglucosaminyltransferase 4: GCNT4 (119062429).
4) From the product of step 1: Tn antigen => (GalNAc)1 (GlcNAc)1 (Ser/Thr)1. Reaction R05909. No gene is listed for this step.
5) (GalNAc)1 (GlcNAc)1 (Ser/Thr)1 => (GalNAc)1 (GlcNAc)2 (Ser/Thr)1. UDP-N-acetyl-D-glucosamine + G00028 <=> UDP + G00029 (R05915, EC 2.4.1.148). Catalysed by N-acetylglucosaminyltransferase 3, mucin type: GCNT3.
6) From the product of step 1: Tn antigen => (GalNAc)1 (GlcNAc)1 (Ser/Thr)1. UDP-N-acetyl-D-glucosamine + Tn antigen <=> UDP + G00031 (R05910, EC 2.4.1.102). Catalysed by beta-1,3-galactosyl-O-glycosyl-glycoprotein beta-1,6-N-acetylglucosaminyltransferase: GCNT1.

Further reactions
  Tn antigen => Sialyl-Tn antigen. CMP-N-acetylneuraminate + Tn antigen <=> CMP + Sialyl-Tn antigen (R05911, EC 2.4.3.3). Catalysed by alpha-N-acetylgalactosaminide alpha-2,6-sialyltransferase (sialyltransferase 7A): ST6GALNAC1 (119058670).
  Thomsen-Friedenreich antigen => Sialyl T antigen. CMP-N-acetylneuraminate + Thomsen-Friedenreich antigen <=> CMP + Sialyl T antigen (R05913, EC 2.4.3.4). Catalysed by beta-galactoside alpha-2,3-sialyltransferase (sialyltransferase 4A): ST3GAL1 (119064792); beta-galactoside alpha-2,3-sialyltransferase (sialyltransferase 4B): ST3GAL2 (119055877).
  Sialyl T antigen => (Gal)1 (GalNAc)1 (Neu5Ac)2 (Ser/Thr)1. CMP-N-acetylneuraminate + Sialyl T antigen <=> CMP + G00027 (R05914, EC 2.4.3.3, 2.4.3.7). Catalysed by N-acetylgalactosaminide alpha-2,6-sialyltransferase (sialyltransferase 7C): ST6GALNAC3 (119040023); N-acetylgalactosaminide alpha-2,6-sialyltransferase (sialyltransferase 7D): ST6GALNAC4 (119056496); alpha-N-acetylgalactosaminide alpha-2,6-sialyltransferase (sialyltransferase 7A): ST6GALNAC1; alpha-N-acetylgalactosaminide alpha-2,6-sialyltransferase (sialyltransferase 7B): ST6GALNAC2 (119058672), 119059852.
  Thomsen-Friedenreich antigen => (Gal)1 (GalNAc)1 (Neu5Ac)1 (Ser/Thr)1. CMP-N-acetylneuraminate + Thomsen-Friedenreich antigen <=> CMP + G10794 (R12704, EC 2.4.3.3). Catalysed by alpha-N-acetylgalactosaminide alpha-2,6-sialyltransferase (sialyltransferase 7A): ST6GALNAC1; alpha-N-acetylgalactosaminide alpha-2,6-sialyltransferase (sialyltransferase 7B): ST6GALNAC2, 119059852.
  (GalNAc)1 (GlcNAc)1 (Ser/Thr)1 => (Gal)1 (GalNAc)1 (GlcNAc)1 (Ser/Thr)1. UDP-D-galactose + G00031 <=> UDP + G00032 (R07628, EC 2.4.1.-). Catalysed by beta-1,4-galactosyltransferase 5: B4GALT5 (119065211).
